Phototransduction - Alligator mississippiensis (American alligator)
KEGG pathway amj04744
Organism: Alligator mississippiensis (American alligator) (Eukaryotes > Animals > Reptiles > Crocodylia)
Genes are placed on KEGG's reference pathway by orthology. The organism may not use every step.
Class: Organismal Systems > Sensory system

[Interactions and regulation (reference wiring, genes placed by orthology)]
Calcium cation binds GUCA1C group (GUCA1C, GUCA1A, GUCA1B, 102559646 [GUCA1]).
GUCA1C group inhibits GUCY2D/GUCY2F.
GUCY2D/GUCY2F activates 3',5'-Cyclic GMP.
RCVRN inhibits GRK7/GRK1.
RCVRN binds Calcium cation.
Calcium cation binds CALM3 group (CALM3, CALML6, CALM2, CALM1, CALML4, 102558691 [CALM]).
CALM3 group inhibits CNGA1/CNGB1.
3',5'-Cyclic GMP binds CNGA1/CNGB1.
RCVRN dissociates from Calcium cation.
GRK7/GRK1 inhibits RHO by phosphorylation.
RHO activates GNAT2/GNAT1/GNB1.
GNAT2/GNAT1/GNB1 activates PDE6B/PDE6G.
SAG inhibits RHO.
RGS9 inhibits GNAT2/GNAT1/GNB1.
Magnesium cation binds GUCA1C group.
GUCA1C group activates GUCY2D/GUCY2F.
RHO binds 11-cis-Retinal.
Retinal binds RHO.
3',5'-Cyclic GMP dissociates from CNGA1/CNGB1.

[Genes]
GRK7 (102559313): G protein-coupled receptor kinase 7 [K00909; EC 2.7.11.14]
GRK1 (102572840): rhodopsin kinase [K00909; EC 2.7.11.14]
CALM3 (102558596): calmodulin [K02183]
102558691: calmodulin-alpha [K02183]
CALML6 (102561470): calmodulin like 6 [K02183]
CALM2 (102573656): calmodulin 2 [K02183]
CALM1 (102574007): calmodulin 1 [K02183]
CALML4 (102577125): calmodulin like 4 [K02183]
RHO (102559120): rhodopsin [K04250]
GNB1 (102568881): G protein subunit beta 1 [K04536]
GNAT2 (102565650): guanine nucleotide-binding protein G(t) subunit alpha 1/2 [K04631]
GNAT1 (102567918): guanine nucleotide-binding protein G(t) subunit alpha 1/2 [K04631]
CNGA1 (102566728): cyclic nucleotide gated channel alpha 1 [K04948]
CNGB1 (102571960): cyclic nucleotide gated channel beta 1 [K04952]
GUCA1C (102559358): guanylate cyclase activator 1C [K08328]
102559646: guanylyl cyclase-activating protein 1 [K08328]
GUCA1A (102571576): guanylate cyclase activator 1A [K08328]
GUCA1B (102571805): guanylate cyclase activator 1B [K08328]
GUCY2D (102564997): guanylate cyclase 2D/E [K12321; EC 4.6.1.2]
GUCY2F (102559036): guanylate cyclase 2F [K12322; EC 4.6.1.2]
SLC24A1 (102568783): solute carrier family 24 (sodium/potassium/calcium exchanger), member 1 [K13749]
PDE6B (102566982): rod cGMP-specific 3',5'-cyclic phosphodiesterase subunit beta [K13756; EC 3.1.4.35]
PDE6G (102564607): retinal rod rhodopsin-sensitive cGMP 3',5'-cyclic phosphodiesterase subunit gamma [K13759]
RCVRN (102565671): recoverin [K13764]
RGS9 (102570660): regulator of G-protein signaling 9 [K13765]
SAG (102568373): S-arrestin [K19627]
